EMBL GEMs Chthonomonas calidirosea T49: Valine, leucine, and isoleucine metabolism
Organism: Chthonomonas calidirosea T49
16 reactions and 11 genes.
The model file names no subsystems; reactions are grouped by the subsystem or pathway that their identifiers have in BiGG, VMH, KEGG or MetaCyc, so a group may be only a fragment of its pathway.

- H2O + (S)-3-Hydroxyisobutyryl-CoA => CoA + H+ + 3-Hydroxy-2-methylpropanoate in the cytosol. 3-hydroxyisobutyryl-CoA hydrolase (EC 3.1.2.4), no gene assigned.
- 2-Oxobutanoate + H+ + Pyruvate => (S)-2-Aceto-2-hydroxybutanoate + CO2 in the cytosol. 2-aceto-2-hydroxybutanoate synthase (EC 2.2.1.6), encoded by WP_016484210.1 and WP_044949335.1.
- (S)-2-Aceto-2-hydroxybutanoate + H+ + NADPH <=> (R)-2,3-Dihydroxy-3-methylpentanoate + NADP+ in the cytosol. Ketol-acid reductoisomerase (2-Acetolactate) (EC 1.1.1.86), encoded by WP_016484215.1.
- (R)-2,3-Dihydroxy-3-methylpentanoate => (S)-3-Methyl-2-oxopentanoate + H2O in the cytosol. Dihydroxy-acid dehydratase (2,3-dihydroxy-3-methylpentanoate) (EC 4.2.1.9), encoded by WP_016484138.1.
- 2-Oxoglutarate + L-Isoleucine <=> (S)-3-Methyl-2-oxopentanoate + L-Glutamate in the cytosol. Isoleucine transaminase (EC 2.6.1.42), encoded by WP_016483966.1.
- 2-Oxoglutarate + L-Leucine <=> 4-Methyl-2-oxopentanoate + L-Glutamate in the cytosol. Leucine transaminase (EC 2.6.1.67), encoded by WP_016483966.1.
- 2-Oxoglutarate + L-Valine <=> 3-Methyl-2-oxobutanoate + L-Glutamate in the cytosol. Valine transaminase (EC 2.6.1.6), encoded by WP_016483966.1.
- 3-Methyl-2-oxobutanoate + Acetyl-CoA + H2O => 3-Carboxy-3-hydroxy-4-methylpentanoate + CoA + H+ in the cytosol. 2-isopropylmalate synthase (EC 2.3.3.13), encoded by WP_016484216.1 or WP_044948897.1.
- 2-Isopropylmaleate + H2O <=> 3-Carboxy-3-hydroxy-4-methylpentanoate in the cytosol. 2-isopropylmalate hydratase (EC 4.2.1.33), encoded by WP_044950598.1 or (WP_016484035.1 and WP_044950598.1).
- H+ + 2 Pyruvate => (S)-2-Acetolactate + CO2 in the cytosol. Acetolactate synthase (EC 2.2.1.6), encoded by WP_016484210.1 and WP_044949335.1.
- (R)-2,3-Dihydroxy-3-methylbutanoate + NADP+ <=> (S)-2-Acetolactate + H+ + NADPH in the cytosol. Ketol-acid reductoisomerase (2,3-dihydroxy-3-methylbutanoate) (EC 1.1.1.86), encoded by WP_016484215.1.
- O2 + 2 Isobutyryl-CoA => 2 H2O + 2 2-Methylprop-2-enoyl-CoA in the cytosol. Acyl CoA dehydrogenase  isobutyryl CoA (EC 1.3.99.2), encoded by WP_016483965.1.
- (R)-2,3-Dihydroxy-3-methylbutanoate => 3-Methyl-2-oxobutanoate + H2O in the cytosol. Dihydroxy-acid dehydratase (2,3-dihydroxy-3-methylbutanoate) (EC 4.2.1.9), encoded by WP_016484138.1.
- 3-Carboxy-2-hydroxy-4-methylpentanoate + NAD+ => 3-Carboxy-4-methyl-2-oxopentanoate + H+ + NADH in the cytosol. 3-isopropylmalate dehydrogenase (EC 1.1.1.85), encoded by WP_016482394.1.
- 3-Carboxy-4-methyl-2-oxopentanoate + H+ => 4-Methyl-2-oxopentanoate + CO2 in the cytosol. 2-Oxo-4-methyl-3-carboxypentanoate decarboxylation (EC 1.1.1.85), encoded by WP_016482394.1 (can also be spontaneous).
- 3-Carboxy-2-hydroxy-4-methylpentanoate <=> 2-Isopropylmaleate + H2O in the cytosol. 3-isopropylmalate dehydratase (EC 4.2.1.33), encoded by WP_044950598.1 or (WP_016484035.1 and WP_044950598.1).